Organism: Cyanidioschyzon merolae
Source: MapMan bin assignment (Mercator4 X4, Ensembl Plants 39)

Phosphate synthase (1):
CYME_CMG171C

Bifunctional kinase and thiamin-phosphate diphosphorylase (2):
- CYME_CMP214C (thiamine-phosphate pyrophosphorylase)
- CYME_CMO125C (phosphomethylpyrimidine kinase)

MapMan bin: Coenzyme metabolism > thiamine pyrophosphate synthesis > hydroxymethylpyrimidine diphosphate synthesis
Identifier: 7.2.1
Parent bin: Coenzyme metabolism > thiamine pyrophosphate synthesis
Child terms with annotated genes: Coenzyme metabolism > thiamine pyrophosphate synthesis > hydroxymethylpyrimidine diphosphate synthesis > hydroxymethylpyrimidine phosphate synthase (ThiC) (1); Coenzyme metabolism > thiamine pyrophosphate synthesis > hydroxymethylpyrimidine diphosphate synthesis > bifunctional hydroxymethylpyrimidine kinase and thiamin-phosphate diphosphorylase (Th1) (2)
